Fatty acid biosynthesis in Candidatus Methanomethylophilus alvi Mx1201
Subsystem of KBase model GCF_000300255.2, a genome-scale metabolic model of Candidatus Methanomethylophilus alvi Mx1201. It holds 12 reactions and 1 gene.
The model file names no subsystems; reactions are grouped by the subsystem or pathway that their identifiers have in BiGG, VMH, KEGG or MetaCyc, so a group may be only a fragment of its pathway.

1. (3R)-3-Hydroxypalmitoyl-[acyl-carrier-protein]:NADP+ oxidoreductase, EC 1.1.1.100, 2.3.1.85, 2.3.1.86
   NADP + R-3-hydroxypalmitoyl-acyl-carrierprotein- ⇌ NADPH + 3-oxohexadecanoyl-acp  (cytosol)
   Genes: MMALV_RS07175

2. (3R)-3-Hydroxydodecanoyl-[acyl-carrier-protein]:NADP+ oxidoreductase, EC 1.1.1.100, 2.3.1.85, 2.3.1.86
   NADP + D-3-Hydroxydodecanoyl-[acp] ⇌ NADPH + 3-oxododecanoyl-acp  (cytosol)
   Genes: MMALV_RS07175

3. (3R)-3-Hydroxydecanoyl-[acyl-carrier-protein]:NADP+ oxidoreductase, EC 1.1.1.100, 2.3.1.85, 2.3.1.86
   NADP + (R)-3-Hydroxydecanoyl-[acyl-carrier protein] ⇌ NADPH + H+ + 3-oxodecanoyl-acp  (cytosol)
   Genes: MMALV_RS07175

4. (3R)-3-Hydroxyhexanoyl-[acyl-carrier-protein]:NADP+ oxidoreductase, EC 1.1.1.100, 2.3.1.85, 2.3.1.86
   NADP + D-3-Hydroxyhexanoyl-[acp] ⇌ NADPH + 3-Oxohexanoyl-[acp]  (cytosol)
   Genes: MMALV_RS07175

5. (3R)-3-Hydroxybutanoyl-[acyl-carrier protein]:NADP+ oxidoreductase, EC 1.1.1.100, 2.3.1.85, 2.3.1.86
   NADP + (R)-3-Hydroxybutanoyl-[acyl-carrier protein] ⇌ NADPH + Acetoacetyl-ACP  (cytosol)
   Genes: MMALV_RS07175

6. FabH, EC 2.3.1.180
   CoA + CO2 + Acetoacetyl-ACP → Acetyl-CoA + Malonyl-acyl-carrierprotein-  (cytosol)

7. (3R)-3-Hydroxytetradecanoyl-[acyl-carrier-protein]:NADP+ oxidoreductase, EC 1.1.1.100, 2.3.1.85, 2.3.1.86
   NADP + HMA ⇌ NADPH + 3-oxotetradecanoyl-acp  (cytosol)
   Genes: MMALV_RS07175

8. (3R)-3-Hydroxyoctanoyl-[acyl-carrier-protein]:NADP+ oxidoreductase, EC 1.1.1.100, 2.3.1.85, 2.3.1.86
   NADP + (R)-3-Hydroxyoctanoyl-[acyl-carrier protein] ⇌ NADPH + H+ + 3-oxooctanoyl-acp  (cytosol)
   Genes: MMALV_RS07175

9. Myristicoyl-CoA desaturase (n-C14:0CoA -> n-C14:1CoA)
   2 H2O + NADP + Tetradecenoyl-CoA → NADPH + O2 + 2 H+ + Myristoyl-CoA  (cytosol)

10. fatty-acyl-ACP hydrolase, EC 3.1.2.14
   ocdca + ACP → H2O + Octadecanoyl-ACP  (cytosol)

11. fatty-acid--CoA ligase (tetradecenoate), peroxisomal
   PPi + AMP + Tetradecenoyl-CoA → ATP + CoA + tetradecenoate  (cytosol)

12. fatty-acyl-ACP synthase (n-C14:1ACP), mitochondrial
   3 H2O + 3 NADP + CO2 + ACP + Tetradecenoyl-ACP → 3 NADPH + O2 + 2 H+ + Dodecanoyl-ACP + Malonyl-acyl-carrierprotein-  (cytosol)